AMP biosynthesis via de novo pathway in Echinococcus multilocularis

Class: Purine metabolism. Proteins placed by automatic annotation (unreviewed entries).

Sub-pathway: AMP from IMP
Step 1 of 2: adenylosuccinate synthase (EC 6.3.4.4). Genes: EmuJ_001056900 (A0A068YL28)
  IMP + L-aspartate + GTP = N(6)-(1,2-dicarboxyethyl)-AMP + GDP + phosphate + 2 H(+) [RHEA:15753]
Step 2 of 2: adenylosuccinate lyase (EC 4.3.2.2). Genes: EmuJ_000056300 (A0A087VXG3)
  (2S)-2-[5-amino-1-(5-phospho-beta-D-ribosyl)imidazole-4-carboxamido]succinate = 5-amino-1-(5-phospho-beta-D-ribosyl)imidazole-4-carboxamide + fumarate [RHEA:23920]
  N(6)-(1,2-dicarboxyethyl)-AMP = fumarate + AMP [RHEA:16853]
